Organism: Oryza sativa Japonica Group
Source: MapMan bin assignment (MapMan store resource 541)

Phosphofructokinase activities (10):
- LOC4340153 (ATP-dependent 6-phosphofructokinase 3)
- LOC4327196 (ATP-dependent 6-phosphofructokinase 6)
- LOC4340643 (pyrophosphate--fructose 6-phosphate 1-phosphotransferase subunit beta)
- LOC4330512 (pyrophosphate--fructose 6-phosphate 1-phosphotransferase subunit alpha)
- LOC4338034 (ATP-dependent 6-phosphofructokinase 6)
- LOC4327301 (ATP-dependent 6-phosphofructokinase 6)
- LOC4340909 (pyrophosphate--fructose 6-phosphate 1-phosphotransferase subunit alpha)
- LOC4339369 (ATP-dependent 6-phosphofructokinase 6)
- LOC4345338 (pyrophosphate--fructose 6-phosphate 1-phosphotransferase subunit alpha)
- LOC9271821 (pyrophosphate--fructose 6-phosphate 1-phosphotransferase subunit alpha)

Fructose-bisphosphate aldolase (5):
- FBA1 (fructose-bisphosphate aldolase 1, cytoplasmic-like)
- LOC107277365 (fructose-bisphosphate aldolase 2, cytoplasmic-like)
- LOC4325027 (fructose-bisphosphate aldolase 3, cytoplasmic-like)
- LOC4341496 (fructose-bisphosphate aldolase 5, cytosolic)
- LOC4344545 (fructose-bisphosphate aldolase 6, cytosolic)

Triose-phosphate isomerase (2):
LOC4325211, LOC4327400

Glyceraldehyde 3-phosphate dehydrogenase activities (4):
- LOC4329892 (glyceraldehyde-3-phosphate dehydrogenase 3, cytosolic-like)
- LOC4336216 (glyceraldehyde-3-phosphate dehydrogenase 2, cytosolic-like)
- LOC4344564 (glyceraldehyde-3-phosphate dehydrogenase 1, cytosolic-like)
- LOC4345685 (NADP-dependent glyceraldehyde-3-phosphate dehydrogenase)

Phosphoglycerate kinase (2):
LOC4328435, LOC4341792

Phosphoglycerate mutase (2):
LOC4337765, LOC4339877

Enolase (1):
LOC4332356

Pyruvate kinase (3):
LOC_Os03g20880, LOC4324263, LOC4337406

MapMan bin: Cellular respiration > glycolysis > cytosolic glycolysis
Identifier: 2.1.1
Parent bin: Cellular respiration > glycolysis
Child terms with annotated genes: Cellular respiration > glycolysis > cytosolic glycolysis > phosphofructokinase activities (10); Cellular respiration > glycolysis > cytosolic glycolysis > fructose-bisphosphate aldolase (FBA) (5); Cellular respiration > glycolysis > cytosolic glycolysis > triose-phosphate isomerase (2); Cellular respiration > glycolysis > cytosolic glycolysis > glyceraldehyde 3-phosphate dehydrogenase activities (4); Cellular respiration > glycolysis > cytosolic glycolysis > phosphoglycerate kinase (2); Cellular respiration > glycolysis > cytosolic glycolysis > phosphoglycerate mutase (2); Cellular respiration > glycolysis > cytosolic glycolysis > enolase (1); Cellular respiration > glycolysis > cytosolic glycolysis > pyruvate kinase (3)
